Lipoprotein biosynthesis (diacylglyceryl transfer) in Moraxella catarrhalis

Class: Protein modification. Proteins placed by automatic annotation (unreviewed entries).

Member: phosphatidylglycerol--prolipoprotein diacylglyceryl transferase (EC 2.5.1.145). Genes: lgt (AO384_1692, A0A198UFF3)
  L-cysteinyl-[prolipoprotein] + a 1,2-diacyl-sn-glycero-3-phospho-(1'-sn-glycerol) = an S-1,2-diacyl-sn-glyceryl-L-cysteinyl-[prolipoprotein] + sn-glycerol 1-phosphate + H(+) [RHEA:56712]
